# Cell cycle organisation > cytokinesis > cell-plate formation > SNARE cell-plate vesicle fusion complex > Qb-SNARE component NPSN11

Organism: Calamus simplicifolius
Source: MapMan bin assignment (PLAZA 5.0)

Genes assigned to this bin (1):
- CALSI_Maker00039837

Identifier: 13.4.2.3.2
Parent bin: Cell cycle organisation > cytokinesis > cell-plate formation > SNARE cell-plate vesicle fusion complex
